Pathway: Two-component system - Streptomyces durmitorensis
KEGG pathway sdur02020
Organism: Streptomyces durmitorensis (Prokaryotes > Bacteria > Actinomycetota > Streptomyces)
Projected from a reference pathway through KEGG orthologs, so not all of it need apply to this organism.
Class: Environmental Information Processing > Signal transduction

Interactions and regulation (reference wiring, genes placed by orthology)
- Orthophosphate is linked to M4V62_23240 [senX3] (relation type not given).
- M4V62_23240 [senX3] activates M4V62_23245 [regX3] by phosphorylation.
- M4V62_23245 [regX3] induces expression of pstS/M4V62_20710 [pstS]/M4V62_41280 [pstS] and M4V62_23240 [senX3].
- Potassium cation activates M4V62_12050 [kdpD].
- M4V62_12050 [kdpD] activates M4V62_12045 [kdpE] by phosphorylation.
- M4V62_12045 [kdpE] induces expression of kdpA, kdpB and M4V62_12080 [kdpC].
- M4V62_16025 [desK]/M4V62_22460 [desK]/M4V62_29365 [desK] activates M4V62_02540 [desR]/M4V62_22455 [desR]/M4V62_29360 [desR] by phosphorylation.
- M4V62_14605 [mprB]/M4V62_22940 [mprB] activates M4V62_14600 [mprA]/M4V62_22945 [mprA] by phosphorylation.
- M4V62_14600 [mprA]/M4V62_22945 [mprA] induces expression of M4V62_15910 [pepD]/M4V62_22075 [pepD]/M4V62_22955 [pepD].
- CO is linked to M4V62_39710 [devS]/M4V62_21910 [devS] (relation type not given).
- M4V62_39710 [devS]/M4V62_21910 [devS] activates M4V62_39715 [devR]/M4V62_21220 [devR] by phosphorylation.
- Nitric oxide is linked to M4V62_39710 [devS]/M4V62_21910 [devS] (relation type not given).
- mtrB/M4V62_17200 [mtrB] activates mtrA by phosphorylation.
- mtrA induces expression of dnaA.
- M4V62_13445 [glnD] activates M4V62_13450 [glnB]/M4V62_28105 [glnB].
- M4V62_41780 [vanSAc] activates M4V62_41775 [vanRAc] by phosphorylation.
- M4V62_41775 [vanRAc] induces expression of M4V62_35185 [vanX]/M4V62_38720 [vanX]/M4V62_40790 [vanX], M4V62_41765 [vanJ]/M4V62_29735 [vanJ] and M4V62_41770 [vanY].

Genes
- M4V62_35860: alkaline phosphatase D family protein [K01113; EC 3.1.3.1]
- M4V62_43025: alkaline phosphatase D family protein [K01113; EC 3.1.3.1]
- M4V62_29555: alkaline phosphatase D family protein [K01113; EC 3.1.3.1]
- M4V62_30775: alkaline phosphatase D family protein [K01113; EC 3.1.3.1]
- M4V62_23240: ATP-binding protein [K07768; EC 2.7.13.3]
- M4V62_23245: response regulator transcription factor [K07776]
- M4V62_20710: substrate-binding domain-containing protein [K02040]
- M4V62_41280: PstS family phosphate ABC transporter substrate-binding protein [K02040]
- pstS (M4V62_22890): phosphate ABC transporter substrate-binding protein PstS [K02040]
- whiG (M4V62_13335): RNA polymerase sigma factor WhiG [K02405]
- M4V62_12050: sensor histidine kinase KdpD [K07646; EC 2.7.13.3]
- M4V62_12045: response regulator [K07667]
- kdpA (M4V62_12090): potassium-transporting ATPase subunit KdpA [K01546]
- kdpB (M4V62_35965): potassium-transporting ATPase subunit KdpB [K01547; EC 7.2.2.6]
- kdpB (M4V62_12085): potassium-transporting ATPase subunit KdpB [K01547; EC 7.2.2.6]
- M4V62_12080: potassium-transporting ATPase subunit C [K01548]
- M4V62_33000: tripartite tricarboxylate transporter permease [K07793]
- M4V62_32995: tripartite tricarboxylate transporter TctB family protein [K07794]
- M4V62_32990: tripartite tricarboxylate transporter substrate binding protein [K07795]
- M4V62_31750: COX15/CtaA family protein [K02259; EC 1.17.99.9]
- M4V62_14605: HAMP domain-containing histidine kinase [K07653; EC 2.7.13.3]
- M4V62_22940: HAMP domain-containing histidine kinase [K07653; EC 2.7.13.3]
- M4V62_14600: response regulator transcription factor [K07669]
- M4V62_22945: response regulator transcription factor [K07669]
- M4V62_15910: trypsin-like peptidase domain-containing protein [K08372; EC 3.4.21.-]
- M4V62_22075: trypsin-like peptidase domain-containing protein [K08372; EC 3.4.21.-]
- M4V62_22955: trypsin-like peptidase domain-containing protein [K08372; EC 3.4.21.-]
- M4V62_17200: HAMP domain-containing histidine kinase [K07654; EC 2.7.13.3]
- mtrB (M4V62_25625): MtrAB system histidine kinase MtrB [K07654; EC 2.7.13.3]
- mtrA (M4V62_25620): two-component system response regulator MtrA [K07670]
- dnaA (M4V62_21600): chromosomal replication initiator protein DnaA [K02313]
- M4V62_00775: amino acid adenylation domain-containing protein [K03367; EC 6.1.1.13]
- M4V62_41780: HAMP domain-containing histidine kinase [K18351; EC 2.7.13.3]
- M4V62_41775: response regulator transcription factor [K18352]
- M4V62_35185: M15 family metallopeptidase [K08641; EC 3.4.13.22]
- M4V62_38720: D-alanyl-D-alanine carboxypeptidase family protein [K08641; EC 3.4.13.22]
- M4V62_40790: dipeptidase [K08641; EC 3.4.13.22]
- M4V62_41770: M15 family metallopeptidase [K07260; EC 3.4.17.14]
- M4V62_41765: endonuclease/exonuclease/phosphatase family protein [K18353]
- M4V62_29735: endonuclease/exonuclease/phosphatase family protein [K18353]
- M4V62_09175: CoA ester lyase [K01644; EC 4.1.3.34]
- M4V62_30960: CoA ester lyase [K01644; EC 4.1.3.34]
- M4V62_15230: NADP-dependent malic enzyme [K00027; EC 1.1.1.38]
- M4V62_26000: NAD-dependent malic enzyme [K00027; EC 1.1.1.38]
- M4V62_06475: nucleotide sugar dehydrogenase [K00066; EC 1.1.1.132]
- M4V62_08850: nitrate reductase subunit alpha [K00370; EC 1.7.5.1, 1.7.99.-]
- M4V62_16460: nitrate reductase subunit alpha [K00370; EC 1.7.5.1, 1.7.99.-]
- narH (M4V62_08855): nitrate reductase subunit beta [K00371; EC 1.7.5.1, 1.7.99.-]
- narH (M4V62_16465): nitrate reductase subunit beta [K00371; EC 1.7.5.1, 1.7.99.-]
- narI (M4V62_08865): respiratory nitrate reductase subunit gamma [K00374; EC 1.7.5.1, 1.7.99.-]
- narI (M4V62_16475): respiratory nitrate reductase subunit gamma [K00374; EC 1.7.5.1, 1.7.99.-]
- narJ (M4V62_08860): nitrate reductase molybdenum cofactor assembly chaperone [K00373]
- narJ (M4V62_16470): nitrate reductase molybdenum cofactor assembly chaperone [K00373]
- M4V62_14985: sensor histidine kinase [K07675; EC 2.7.13.3]
- M4V62_16025: sensor histidine kinase [K07778; EC 2.7.13.3]
- M4V62_22460: histidine kinase [K07778; EC 2.7.13.3]
- M4V62_29365: sensor histidine kinase [K07778; EC 2.7.13.3]
- M4V62_02540: response regulator transcription factor [K07693]
- M4V62_22455: response regulator transcription factor [K07693]
- M4V62_29360: response regulator transcription factor [K07693]
- M4V62_39710: GAF domain-containing protein [K07682; EC 2.7.13.3]
- M4V62_21910: GAF domain-containing protein [K07682; EC 2.7.13.3]
- M4V62_39715: response regulator transcription factor [K07695]
- M4V62_21220: response regulator transcription factor [K07695]
- cpaB (M4V62_16730): Flp pilus assembly protein CpaB [K02279]
- M4V62_16725: AAA family ATPase [K02282]
- M4V62_16715: CpaF family protein [K02283; EC 7.4.2.8]
- M4V62_20335: TadA family conjugal transfer-associated ATPase [K02283; EC 7.4.2.8]
- M4V62_16710: type II secretion system F family protein [K12510]
- M4V62_20330: type II secretion system F family protein [K12510]
- M4V62_16705: type II secretion system F family protein [K12511]
- M4V62_13445: [protein-PII] uridylyltransferase [K00990; EC 2.7.7.59]
- M4V62_13450: P-II family nitrogen regulator [K04751]
- M4V62_28105: P-II family nitrogen regulator [K04751]
- M4V62_28330: glutamine synthetase family protein [K01915; EC 6.3.1.2]
- M4V62_29805: glutamine synthetase family protein [K01915; EC 6.3.1.2]
- M4V62_29980: glutamine synthetase beta-grasp domain-containing protein [K01915; EC 6.3.1.2]
- glnA (M4V62_30060): type I glutamate--ammonia ligase [K01915; EC 6.3.1.2]
- M4V62_33970: glutamine synthetase family protein [K01915; EC 6.3.1.2]
- M4V62_38045: thiolase domain-containing protein [K00626; EC 2.3.1.9]
- M4V62_07815: acetyl-CoA C-acetyltransferase [K00626; EC 2.3.1.9]
- M4V62_08210: acetyl-CoA C-acetyltransferase [K00626; EC 2.3.1.9]
- M4V62_14720: acetyl-CoA C-acetyltransferase [K00626; EC 2.3.1.9]
- M4V62_19275: acetyl-CoA C-acetyltransferase [K00626; EC 2.3.1.9]
- M4V62_25150: acetyl-CoA C-acetyltransferase [K00626; EC 2.3.1.9]
- M4V62_29205: steroid 3-ketoacyl-CoA thiolase [K00626; EC 2.3.1.9]
- M4V62_40435: cation:dicarboxylase symporter family transporter [K11103]
- M4V62_14475: cation:dicarboxylase symporter family transporter [K11103]
- M4V62_10675: PAS domain-containing protein [K13924; EC 2.1.1.80, 3.1.1.61]
- M4V62_01060: chemotaxis protein CheB [K03412; EC 3.1.1.61, 3.5.1.44]
- M4V62_10670: chemotaxis protein CheB [K03412; EC 3.1.1.61, 3.5.1.44]
- M4V62_20410: Crp/Fnr family transcriptional regulator [K10914]
- glsA (M4V62_41870): glutaminase A [K01425; EC 3.5.1.2]
- M4V62_29485: glutaminase [K01425; EC 3.5.1.2]
- M4V62_01300: cytochrome ubiquinol oxidase subunit I [K00425; EC 7.1.1.7]
- M4V62_21895: cytochrome ubiquinol oxidase subunit I [K00425; EC 7.1.1.7]
- cydB (M4V62_01305): cytochrome d ubiquinol oxidase subunit II [K00426; EC 7.1.1.7]
- cydB (M4V62_21900): cytochrome d ubiquinol oxidase subunit II [K00426; EC 7.1.1.7]
- M4V62_14900: protein-tyrosine-phosphatase [K25307; EC 3.1.3.48]
- M4V62_21835: low molecular weight phosphotyrosine protein phosphatase [K25307; EC 3.1.3.48]
- M4V62_37355: pectinesterase family protein [K01051; EC 3.1.1.11]
- M4V62_37375: right-handed parallel beta-helix repeat-containing protein [K01051; EC 3.1.1.11]
- M4V62_24410: pectinesterase family protein [K01051; EC 3.1.1.11]
- M4V62_37310: glycoside hydrolase family 5 protein [K01179; EC 3.2.1.4]
- M4V62_14640: glycoside hydrolase family 6 protein [K01179; EC 3.2.1.4]
- M4V62_26630: glycoside hydrolase family 6 protein [K01179; EC 3.2.1.4]
- M4V62_31315: glycoside hydrolase family 6 protein [K01179; EC 3.2.1.4]
- M4V62_34830: glycoside hydrolase family 6 protein [K01179; EC 3.2.1.4]
- M4V62_37305: glycoside hydrolase family 6 protein [K19668; EC 3.2.1.91]
